Nitrotoluene degradation - Streptomyces hawaiiensis
KEGG pathway shaw00633
Organism: Streptomyces hawaiiensis (Prokaryotes > Bacteria > Actinomycetota > Streptomyces)
The steps and any description are KEGG's general ones. This genome's genes are matched to them by orthology.
Only part of this genome's gene assignments is listed here.
Class: Metabolism > Xenobiotics biodegradation and metabolism

[Reactions]
- 2,4-Diamino-6-nitrotoluene <=> 2,4-Diamino-6-hydroxylaminotoluene (R08034, EC 1.12.99.6). Catalysed by hydrogenase large subunit: CEB94_03935; hydrogenase small subunit: CEB94_03940.
